One subsystem of EMBL GEMs Clostridium citroniae WAL 17108, a genome-scale metabolic model of Clostridium citroniae WAL 17108: 3 reactions and 2 genes.
The model file names no subsystems; reactions are grouped by the subsystem or pathway that their identifiers have in BiGG, VMH, KEGG or MetaCyc, so a group may be only a fragment of its pathway.

- ATP + CoA + Propionate (n-C3:0) -> AMP + Propanoyl-CoA + Diphosphate in the cytosol. Acetyl-CoA synthase (propionate) (EC 6.2.1.17), no gene assigned.
- ATP + Bicarbonate + Propanoyl-CoA -> ADP + H+ + (S)-Methylmalonyl-CoA + Phosphate in the cytosol. Propionyl-CoA carboxylase (EC 6.4.1.3), encoded by WP_007866378.1.
- CoA + NAD+ + (S)-Methylmalonate semialdehyde -> CO2 + NADH + Propanoyl-CoA in the cytosol. (S)-Methylmalonate semialdehyde:NAD+ oxidoreductase (CoA-propanoylating) (EC 1.2.1.27), encoded by WP_007859750.1.

Subsystem: Propanoate metabolism